Organism: Mus musculus (translated from human by orthology)
Modification: phosphorylation
Evidence: text mining, prediction, high-throughput screens or automatic expansion of pathway diagrams; not curated as such by hand; the effect may be indirect

Proteins and sites reported downstream:
1. H2ax: Ser140 [REACH; PMID 22972376]

Upstream protein: Aifm1